Tetrahydrofolate interconversion in Polytolypa hystricis UAMH7299

Class: One-carbon metabolism. Proteins placed by automatic annotation (unreviewed entries).

Member: glycine hydroxymethyltransferase (EC 2.1.2.1). Genes: AJ80_04633 (A0A2B7YAW8), AJ80_04420 (A0A2B7YCS7)
  (6R)-5,10-methylene-5,6,7,8-tetrahydrofolate + glycine + H2O = (6S)-5,6,7,8-tetrahydrofolate + L-serine [RHEA:15481]
Member: formate--tetrahydrofolate ligase (EC 6.3.4.3). Genes: AJ80_02086 (A0A2B7YSH1)
  (6S)-5,6,7,8-tetrahydrofolate + formate + ATP = (6R)-10-formyltetrahydrofolate + ADP + phosphate [RHEA:20221]
Other members. Genes: AJ80_01104 (A0A2B7Z1Z1), AJ80_00226 (A0A2B7Z4J0)
